Biosynthesis of various antibiotics - Paraburkholderia caribensis
KEGG pathway bcai00998
Organism: Paraburkholderia caribensis (Prokaryotes > Bacteria > Betaproteobacteria > Paraburkholderia)
The steps and any description are KEGG's general ones. This genome's genes are matched to them by orthology.
Class: Metabolism > Biosynthesis of other secondary metabolites

Reactions
- Anthraniloyl-CoA => 2-Methylquinolin-4-ol. Anthraniloyl-CoA + 2 Malonyl-CoA <=> 2-Methylquinolin-4-ol + 3 CO2 + 3 CoA (R12049, EC 2.3.1.-). Catalysed by acyl carrier protein: K788_0003327, K788_0003326, K788_0005546.
- Phosphoenolpyruvate <=> 3-Phosphonopyruvate (R00661, EC 5.4.2.9). Catalysed by phosphoenolpyruvate phosphomutase: K788_0000151.
- 3-Phosphonopyruvate => Phosphonoacetaldehyde. 3-Phosphonopyruvate <=> Phosphonoacetaldehyde + CO2 (R04053, EC 4.1.1.82). Catalysed by phosphonopyruvate decarboxylase: K788_0000150.
